EMBL GEMs Sporosarcina newyorkensis 2681: Butanoate metabolism
Organism: Sporosarcina newyorkensis 2681
5 reactions and 4 genes.
The model file names no subsystems; reactions are grouped by the subsystem or pathway that their identifiers have in BiGG, VMH, KEGG or MetaCyc, so a group may be only a fragment of its pathway.

reaction | equation | compartment | EC | gene rule | PMID
4HBCOAH: 4-hydroxybutanoyl-CoA dehydratase | 4-Hydroxybutanoyl-CoA => H2O + Vinylacetyl-CoA | cytosol | - | WP_009765967.1 | -
BTDD_RR: R R  butanediol dehydrogenase | Nicotinamide adenine dinucleotide + R R 2 3 Butanediol <=> H+ + Nicotinamide adenine dinucleotide - reduced + R Acetoin | cytosol | 1.1.1.4 | WP_009766356.1 | -
BUTKr: Butyrate kinase | ATP + Butyrate (n-C4:0) => ADP + Butanoyl phosphate | cytosol | 2.7.2.7 | - | -
PBUTT: Phosphate butyryltransferase | Butanoyl-CoA + Phosphate <=> Coenzyme A + Butanoyl phosphate | cytosol | 2.3.1.19 | WP_009766264.1 | -
HCO3E: HCO3 equilibration reaction | CO2 + H2O <=> H+ + Bicarbonate | cytosol | 4.2.1.1 | WP_009498475.1 (can also be spontaneous) | -